3-deoxy-D-manno-octulosonate biosynthesis in Vibrio rumoiensis 1S-45

Class: Carbohydrate biosynthesis. Proteins placed by automatic annotation (unreviewed entries).

Sub-pathway: 3-deoxy-D-manno-octulosonate from D-ribulose 5-phosphate
Step 2 of 3: 3-deoxy-8-phosphooctulonate synthase (EC 2.5.1.55). Genes: kdsA (A1QC_14865, A0A1E5E4C8)
  D-arabinose 5-phosphate + phosphoenolpyruvate + H2O = 3-deoxy-alpha-D-manno-2-octulosonate-8-phosphate + phosphate [RHEA:14053]
